Organism: Saccharomonospora glauca K62. Proteins placed by automatic annotation (unreviewed entries).

Other members. Genes: pafA (SacglDRAFT_02459, I1D328), prcA (SacglDRAFT_02462, I1D331), prcB (SacglDRAFT_02463, I1D332), pup (SacglDRAFT_02464, I1D333)

Pathway: proteasomal Pup-dependent pathway (protein degradation) in Saccharomonospora glauca K62.
